Chondroitin sulfate biosynthesis in Eubosmina coregoni

Class: Glycan metabolism. Proteins placed by automatic annotation (unreviewed entries).

Member: protein xylosyltransferase (EC 2.4.2.26). Genes: EOG090X01AN (A0A4Y7LM58)
  L-seryl-[protein] + UDP-alpha-D-xylose = 3-O-(beta-D-xylosyl)-L-seryl-[protein] + UDP + H(+) [RHEA:50192]
